UDP-alpha-D-glucuronate biosynthesis in Caldimonas brevitalea

Class: Nucleotide-sugar biosynthesis. Proteins placed by automatic annotation (unreviewed entries).

Sub-pathway: UDP-alpha-D-glucuronate from UDP-alpha-D-glucose
Step 1 of 1: UDP-glucose 6-dehydrogenase (EC 1.1.1.22). Genes: AAW51_1238 (A0A0G3BET5)
  UDP-alpha-D-glucose + 2 NAD(+) + H2O = UDP-alpha-D-glucuronate + 2 NADH + 3 H(+) [RHEA:23596]
